Organism: Gossypium harknessii. Proteins placed by automatic annotation (unreviewed entries).

Member: cytochrome-c oxidase (EC 7.1.1.9). Genes: cox1 (GhM_p34, A0A1B0NNQ2)
  4 Fe(II)-[cytochrome c] + O2 + 8 H(+)(in) = 4 Fe(III)-[cytochrome c] + 2 H2O + 4 H(+)(out) [RHEA:11436]

Pathway: oxidative phosphorylation (energy metabolism) in Gossypium harknessii.
